One subsystem of AGORA2 Blastococcus massiliensis AP3, a genome-scale metabolic model of Blastococcus massiliensis AP3, version 2.01: 4 reactions and 4 genes.

1. Dimethylallyltranstransferase, EC 2.5.1.1
   Dimethylallyl diphosphate + Isopentenyl diphosphate → Geranyl diphosphate + Diphosphate  (cytosol)
   Genes: (g.208017.CDS.766 or g.208017.CDS.2884) and unknown gene and g.208017.CDS.2884 and g.208017.CDS.2884

2. Geranyltranstransferase, EC 2.5.1.10
   Geranyl diphosphate + Isopentenyl diphosphate → Farnesyl diphosphate + Diphosphate  (cytosol)
   Genes: g.208017.CDS.2884 and g.208017.CDS.2884 and (g.208017.CDS.766 or g.208017.CDS.2884) and unknown gene

3. Farnesyltranstransferase, EC 2.5.1.29
   Farnesyl diphosphate + Isopentenyl diphosphate → 2-trans,6-trans,10-trans-geranylgeranyl diphosphate(3-) + Diphosphate  (cytosol)
   Genes: g.208017.CDS.2884 or (g.208017.CDS.766 or g.208017.CDS.2884) or g.208017.CDS.471

4. Farnesyltranstransferase (Trans, Trans, Cis-Geranylgeranyl Diphosphate-Generating), EC 2.5.1.-
   Farnesyl diphosphate + Isopentenyl diphosphate → Diphosphate + trans,trans,cis-Geranylgeranyl diphosphate  (cytosol)
   Genes: g.208017.CDS.789

Subsystem: Cholesterol metabolism